L-histidine biosynthesis in Bordetella ansorpii

Class: Amino-acid biosynthesis. Proteins placed by automatic annotation (unreviewed entries).

Sub-pathway: L-histidine from 5-phospho-alpha-D-ribose 1-diphosphate
Step 1 of 9: ATP phosphoribosyltransferase (EC 2.4.2.17). Genes: hisG (SAMEA3906486_00935, A0A157S7L4)
  1-(5-phospho-beta-D-ribosyl)-ATP + diphosphate = 5-phospho-alpha-D-ribose 1-diphosphate + ATP [RHEA:18473]
Step 2 of 9: phosphoribosyl-ATP diphosphatase (EC 3.6.1.31). Genes: hisE (SAMEA3906486_00943, A0A157S817)
  1-(5-phospho-beta-D-ribosyl)-ATP + H2O = 1-(5-phospho-beta-D-ribosyl)-5'-AMP + diphosphate + H(+) [RHEA:22828]
Step 3 of 9: phosphoribosyl-AMP cyclohydrolase (EC 3.5.4.19); phosphoribosyl-ATP diphosphatase (EC 3.6.1.31). Genes: hisI (SAMEA3906486_00942, A0A157S7M8)
  1-(5-phospho-beta-D-ribosyl)-5'-AMP + H2O = 1-(5-phospho-beta-D-ribosyl)-5-[(5-phospho-beta-D-ribosylamino)methylideneamino]imidazole-4-carboxamide [RHEA:20049]
  1-(5-phospho-beta-D-ribosyl)-ATP + H2O = 1-(5-phospho-beta-D-ribosyl)-5'-AMP + diphosphate + H(+) [RHEA:22828]
Step 4 of 9: 1-(5-phosphoribosyl)-5-[(5-phosphoribosylamino)methylideneamino]imidazole-4-carboxamide isomerase (EC 5.3.1.16). Genes: hisA (SAMEA3906486_00940, A0A157S8Y6)
  1-(5-phospho-beta-D-ribosyl)-5-[(5-phospho-beta-D-ribosylamino)methylideneamino]imidazole-4-carboxamide = 5-[(5-phospho-1-deoxy-D-ribulos-1-ylimino)methylamino]-1-(5-phospho-beta-D-ribosyl)imidazole-4-carboxamide [RHEA:15469]
Step 5 of 9: imidazole glycerol-phosphate synthase (EC 4.3.2.10). Genes: hisF (SAMEA3906486_00941, A0A157S7K7)
  5-[(5-phospho-1-deoxy-D-ribulos-1-ylimino)methylamino]-1-(5-phospho-beta-D-ribosyl)imidazole-4-carboxamide + L-glutamine = D-erythro-1-(imidazol-4-yl)glycerol 3-phosphate + 5-amino-1-(5-phospho-beta-D-ribosyl)imidazole-4-carboxamide + L-glutamate + H(+) [RHEA:24793]
Step 5 of 9: imidazole glycerol-phosphate synthase (EC 4.3.2.10); glutaminase (EC 3.5.1.2). Genes: hisH (SAMEA3906486_00939, A0A157S825)
  5-[(5-phospho-1-deoxy-D-ribulos-1-ylimino)methylamino]-1-(5-phospho-beta-D-ribosyl)imidazole-4-carboxamide + L-glutamine = D-erythro-1-(imidazol-4-yl)glycerol 3-phosphate + 5-amino-1-(5-phospho-beta-D-ribosyl)imidazole-4-carboxamide + L-glutamate + H(+) [RHEA:24793]
  L-glutamine + H2O = L-glutamate + NH4(+) [RHEA:15889]
Step 6 of 9: imidazoleglycerol-phosphate dehydratase (EC 4.2.1.19). Genes: hisB (SAMEA3906486_00938, A0A157S804)
  D-erythro-1-(imidazol-4-yl)glycerol 3-phosphate = 3-(imidazol-4-yl)-2-oxopropyl phosphate + H2O [RHEA:11040]
Step 7 of 9: histidinol-phosphate transaminase (EC 2.6.1.9). Genes: hisC1 (SAMEA3906486_00937, A0A157S7L7), hisC2 (SAMEA3906486_01886, A0A157SD62), hisC (SAMEA3906486_03909, A0A157SP25)
  L-histidinol phosphate + 2-oxoglutarate = 3-(imidazol-4-yl)-2-oxopropyl phosphate + L-glutamate [RHEA:23744]
Step 9 of 9: histidinol dehydrogenase (EC 1.1.1.23). Genes: hisD (SAMEA3906486_00936, A0A157S7J4)
  L-histidinol + 2 NAD(+) + H2O = L-histidine + 2 NADH + 3 H(+) [RHEA:20641]

Not placed at a step:
Other members. Genes: hisZ (SAMEA3906486_03904, A0A157SNQ4)
